AGORA2 Acidobacterium capsulatum ATCC 51196: Beta-alanine metabolism
Organism: Acidobacterium capsulatum ATCC 51196
3 reactions and 1 gene.

1. Aminobutyraldehyde Dehydrogenase (ABUTD), EC 1.2.1.-, 1.2.1.19, 1.2.1.3
   4-Aminobutanal + H2O + NAD+ => 4-Aminobutanoate + 2 H+ + NADH  (cytosol)
   Genes: ACP_RS16660
   Rhea 19108; KEGG R02549; MetaNetX MNXR95191

2. 4-Aminobutyraldehyde:nad[c]+ oxidoreductase (ABUTR), EC 1.2.1.3
   4-Aminobutanal + H2O + NADP+ <=> 4-Aminobutanoate + 2 H+ + NADPH  (cytosol)
   Genes: ACP_RS16660
   MetaNetX MNXR14923

3. Beta-Aminopropion Aldehyde:NAD+ Oxidoreductase (BAMPPALDOX)
   beta-Aminopropion aldehyde + H2O + NAD+ => beta-alanine + 2 H+ + NADH  (cytosol)
   Genes: ACP_RS16660
   MetaNetX MNXR95891